# maker-scaffold10539-snap-gene-0.6 targets (part 2 of 2)

Organism: Castanea mollissima
Source: PlantRegMap

Genes with the motif in their promoter, continued:
maker-scaffold00204-snap-gene-0.35, maker-scaffold00229-augustus-gene-0.44, maker-scaffold00237-snap-gene-0.41, maker-scaffold00240-augustus-gene-0.31, maker-scaffold00249-augustus-gene-0.30, maker-scaffold00259-snap-gene-1.21, maker-scaffold00263-augustus-gene-0.31, maker-scaffold00266-augustus-gene-0.36, maker-scaffold00266-augustus-gene-1.20, maker-scaffold00281-snap-gene-0.36, maker-scaffold00295-augustus-gene-0.26, maker-scaffold00302-augustus-gene-0.40, maker-scaffold00306-augustus-gene-0.18, maker-scaffold00321-augustus-gene-0.32, maker-scaffold00321-augustus-gene-1.10, maker-scaffold00332-snap-gene-0.49, maker-scaffold00332-snap-gene-0.52, maker-scaffold00335-augustus-gene-0.47, maker-scaffold00350-snap-gene-0.33, maker-scaffold00358-augustus-gene-0.46, maker-scaffold00364-snap-gene-0.53, maker-scaffold00372-augustus-gene-0.38, maker-scaffold00386-augustus-gene-1.15, maker-scaffold00393-augustus-gene-1.13, maker-scaffold00394-augustus-gene-0.35,
maker-scaffold00408-snap-gene-0.38, maker-scaffold00410-snap-gene-0.59, maker-scaffold00413-snap-gene-0.44, maker-scaffold00419-augustus-gene-0.35, maker-scaffold00432-snap-gene-0.35, maker-scaffold00432-snap-gene-0.40, maker-scaffold00441-augustus-gene-1.20, maker-scaffold00445-augustus-gene-0.57, maker-scaffold00451-augustus-gene-0.28, maker-scaffold00460-snap-gene-1.14, maker-scaffold00475-augustus-gene-1.16, maker-scaffold00483-augustus-gene-0.31, maker-scaffold00488-snap-gene-0.29, maker-scaffold00491-augustus-gene-1.12, maker-scaffold00505-augustus-gene-0.42, maker-scaffold00519-snap-gene-1.14, maker-scaffold00526-augustus-gene-1.4, maker-scaffold00569-augustus-gene-1.14, maker-scaffold00573-augustus-gene-0.31, maker-scaffold00588-snap-gene-0.49, maker-scaffold00615-augustus-gene-0.52, maker-scaffold00624-snap-gene-0.39, maker-scaffold00636-snap-gene-0.39, maker-scaffold00641-snap-gene-0.36, maker-scaffold00644-snap-gene-0.53,
maker-scaffold00654-augustus-gene-0.42, maker-scaffold00666-augustus-gene-0.44, maker-scaffold00678-augustus-gene-0.21, maker-scaffold00690-augustus-gene-0.46, maker-scaffold00705-augustus-gene-0.43, maker-scaffold00738-augustus-gene-0.29, maker-scaffold00741-augustus-gene-0.33, maker-scaffold00744-augustus-gene-0.57, maker-scaffold00759-snap-gene-0.64, maker-scaffold00760-snap-gene-0.43, maker-scaffold00772-snap-gene-0.66, maker-scaffold00773-snap-gene-0.35, maker-scaffold00790-snap-gene-0.47, maker-scaffold00797-augustus-gene-0.24, maker-scaffold00798-augustus-gene-0.48, maker-scaffold00807-augustus-gene-0.24, maker-scaffold00816-augustus-gene-0.43, maker-scaffold00824-augustus-gene-0.20, maker-scaffold00839-augustus-gene-0.53, maker-scaffold00851-snap-gene-0.51, maker-scaffold00856-augustus-gene-0.33, maker-scaffold00880-augustus-gene-0.41, maker-scaffold00882-snap-gene-0.44, maker-scaffold00890-snap-gene-0.39, maker-scaffold00899-snap-gene-0.42,
maker-scaffold00911-snap-gene-0.66, maker-scaffold00912-snap-gene-0.53, maker-scaffold00927-augustus-gene-0.51, maker-scaffold00940-snap-gene-0.44, maker-scaffold00948-augustus-gene-0.41, maker-scaffold00948-snap-gene-0.49, maker-scaffold00950-augustus-gene-0.28, maker-scaffold00950-augustus-gene-0.30, maker-scaffold01011-augustus-gene-0.41, maker-scaffold01014-augustus-gene-0.38, maker-scaffold01025-augustus-gene-0.33, maker-scaffold01049-augustus-gene-0.37, maker-scaffold01095-augustus-gene-0.36, maker-scaffold01099-augustus-gene-0.42, maker-scaffold01106-augustus-gene-0.44, maker-scaffold01123-snap-gene-0.45, maker-scaffold01125-snap-gene-0.53, maker-scaffold01141-augustus-gene-0.27, maker-scaffold01141-augustus-gene-0.29, maker-scaffold01151-augustus-gene-0.29, maker-scaffold01151-snap-gene-0.30, maker-scaffold01182-augustus-gene-0.37, maker-scaffold01192-snap-gene-0.22, maker-scaffold01194-augustus-gene-0.43, maker-scaffold01207-augustus-gene-0.36,
maker-scaffold01210-snap-gene-0.42, maker-scaffold01211-snap-gene-0.38, maker-scaffold01216-augustus-gene-0.30, maker-scaffold01222-snap-gene-0.45, maker-scaffold01228-snap-gene-0.70, maker-scaffold01238-augustus-gene-0.41, maker-scaffold01257-snap-gene-0.31, maker-scaffold01259-snap-gene-0.37, maker-scaffold01259-snap-gene-0.38, maker-scaffold01268-snap-gene-0.36, maker-scaffold01273-snap-gene-0.34, maker-scaffold01276-augustus-gene-0.31, maker-scaffold01293-augustus-gene-0.31, maker-scaffold01298-augustus-gene-0.29, maker-scaffold01311-snap-gene-0.31, maker-scaffold01335-augustus-gene-0.51, maker-scaffold01338-snap-gene-0.45, maker-scaffold01341-snap-gene-0.53, maker-scaffold01361-snap-gene-0.32, maker-scaffold01375-snap-gene-0.39, maker-scaffold01377-augustus-gene-0.31, maker-scaffold01411-augustus-gene-0.48, maker-scaffold01425-augustus-gene-0.43, maker-scaffold01436-augustus-gene-0.22, maker-scaffold01442-augustus-gene-0.23,
maker-scaffold01451-snap-gene-0.30, maker-scaffold01463-snap-gene-0.37, maker-scaffold01469-augustus-gene-0.28, maker-scaffold01480-augustus-gene-0.34, maker-scaffold01487-augustus-gene-0.23, maker-scaffold01507-snap-gene-0.35, maker-scaffold01513-augustus-gene-0.28, maker-scaffold01569-snap-gene-0.39, maker-scaffold01590-snap-gene-0.46, maker-scaffold01618-snap-gene-0.44, maker-scaffold01652-snap-gene-0.30, maker-scaffold01664-augustus-gene-0.27, maker-scaffold01714-snap-gene-0.37, maker-scaffold01744-snap-gene-0.38, maker-scaffold01761-augustus-gene-0.25, maker-scaffold01812-snap-gene-0.39, maker-scaffold01846-snap-gene-0.48, maker-scaffold01846-snap-gene-0.50, maker-scaffold01882-snap-gene-0.43, maker-scaffold01897-augustus-gene-0.18, maker-scaffold01898-snap-gene-0.34, maker-scaffold01915-snap-gene-0.31, maker-scaffold01917-augustus-gene-0.26, maker-scaffold01931-augustus-gene-0.28, maker-scaffold01946-snap-gene-0.43,
maker-scaffold01953-snap-gene-0.34, maker-scaffold01970-snap-gene-0.43, maker-scaffold02032-augustus-gene-0.12, maker-scaffold02060-snap-gene-0.43, maker-scaffold02076-augustus-gene-0.24, maker-scaffold02092-augustus-gene-0.32, maker-scaffold02093-augustus-gene-0.35, maker-scaffold02099-augustus-gene-0.29, maker-scaffold02105-snap-gene-0.27, maker-scaffold02112-snap-gene-0.22, maker-scaffold02133-augustus-gene-0.27, maker-scaffold02139-augustus-gene-0.24, maker-scaffold02143-snap-gene-0.30, maker-scaffold02154-augustus-gene-0.20, maker-scaffold02203-augustus-gene-0.25, maker-scaffold02295-snap-gene-0.24, maker-scaffold02356-augustus-gene-0.21, maker-scaffold02365-snap-gene-0.18, maker-scaffold02372-snap-gene-0.43, maker-scaffold02381-snap-gene-0.25, maker-scaffold02400-augustus-gene-0.9, maker-scaffold02418-augustus-gene-0.23, maker-scaffold02451-snap-gene-0.31, maker-scaffold02489-augustus-gene-0.22, maker-scaffold02501-augustus-gene-0.37,
maker-scaffold02535-snap-gene-0.28, maker-scaffold02559-snap-gene-0.29, maker-scaffold02581-augustus-gene-0.30, maker-scaffold02583-augustus-gene-0.30, maker-scaffold02605-snap-gene-0.22, maker-scaffold02615-snap-gene-0.33, maker-scaffold02621-augustus-gene-0.19, maker-scaffold02622-snap-gene-0.18, maker-scaffold02628-augustus-gene-0.24, maker-scaffold02639-snap-gene-0.16, maker-scaffold02676-augustus-gene-0.32, maker-scaffold02676-augustus-gene-0.33, maker-scaffold02677-snap-gene-0.24, maker-scaffold02699-augustus-gene-0.15, maker-scaffold02731-augustus-gene-0.20, maker-scaffold02779-augustus-gene-0.18, maker-scaffold02783-snap-gene-0.28, maker-scaffold02783-snap-gene-0.30, maker-scaffold02794-augustus-gene-0.16, maker-scaffold02795-augustus-gene-0.14, maker-scaffold02829-snap-gene-0.27, maker-scaffold02893-snap-gene-0.48, maker-scaffold02934-augustus-gene-0.36, maker-scaffold02939-augustus-gene-0.16, maker-scaffold02939-snap-gene-0.22,
maker-scaffold02978-augustus-gene-0.25, maker-scaffold02981-snap-gene-0.26, maker-scaffold03004-augustus-gene-0.14, maker-scaffold03025-augustus-gene-0.16, maker-scaffold03037-augustus-gene-0.30, maker-scaffold03046-snap-gene-0.16, maker-scaffold03100-snap-gene-0.21, maker-scaffold03118-snap-gene-0.13, maker-scaffold03124-augustus-gene-0.14, maker-scaffold03165-snap-gene-0.21, maker-scaffold03171-snap-gene-0.24, maker-scaffold03181-snap-gene-0.25, maker-scaffold03191-augustus-gene-0.19, maker-scaffold03219-augustus-gene-0.11, maker-scaffold03256-augustus-gene-0.24, maker-scaffold03269-augustus-gene-0.15, maker-scaffold03272-snap-gene-0.23, maker-scaffold03275-augustus-gene-0.15, maker-scaffold03309-snap-gene-0.30, maker-scaffold03316-augustus-gene-0.19, maker-scaffold03327-snap-gene-0.26, maker-scaffold03339-snap-gene-0.18, maker-scaffold03370-snap-gene-0.28, maker-scaffold03404-snap-gene-0.31, maker-scaffold03467-augustus-gene-0.18,
maker-scaffold03490-snap-gene-0.25, maker-scaffold03491-augustus-gene-0.25, maker-scaffold03555-snap-gene-0.17, maker-scaffold03576-augustus-gene-0.14, maker-scaffold03595-snap-gene-0.28, maker-scaffold03620-augustus-gene-0.11, maker-scaffold03659-augustus-gene-0.19, maker-scaffold03683-augustus-gene-0.24, maker-scaffold03708-snap-gene-0.19, maker-scaffold03723-augustus-gene-0.12, maker-scaffold03783-snap-gene-0.36, maker-scaffold03846-augustus-gene-0.23, maker-scaffold03874-augustus-gene-0.8, maker-scaffold03880-snap-gene-0.33, maker-scaffold03892-snap-gene-0.25, maker-scaffold03900-snap-gene-0.14, maker-scaffold03919-snap-gene-0.26, maker-scaffold03980-augustus-gene-0.14, maker-scaffold03991-augustus-gene-0.19, maker-scaffold04044-snap-gene-0.23, maker-scaffold04063-snap-gene-0.28, maker-scaffold04066-augustus-gene-0.18, maker-scaffold04090-augustus-gene-0.12, maker-scaffold04094-augustus-gene-0.12, maker-scaffold04154-snap-gene-0.20,
maker-scaffold04175-snap-gene-0.22, maker-scaffold04205-snap-gene-0.15, maker-scaffold04215-snap-gene-0.18, maker-scaffold04222-augustus-gene-0.12, maker-scaffold04237-snap-gene-0.16, maker-scaffold04269-snap-gene-0.27, maker-scaffold04276-snap-gene-0.23, maker-scaffold04276-snap-gene-0.25, maker-scaffold04325-augustus-gene-0.6, maker-scaffold04461-snap-gene-0.26, maker-scaffold04471-augustus-gene-0.9, maker-scaffold04482-augustus-gene-0.14, maker-scaffold04488-augustus-gene-0.23, maker-scaffold04500-snap-gene-0.20, maker-scaffold04508-snap-gene-0.12, maker-scaffold04594-augustus-gene-0.23, maker-scaffold04624-augustus-gene-0.18, maker-scaffold04662-augustus-gene-0.23, maker-scaffold04734-snap-gene-0.9, maker-scaffold04758-snap-gene-0.15, maker-scaffold04851-augustus-gene-0.19, maker-scaffold04854-snap-gene-0.14, maker-scaffold04884-snap-gene-0.23, maker-scaffold04952-augustus-gene-0.20, maker-scaffold04987-augustus-gene-0.14,
maker-scaffold04999-augustus-gene-0.20, maker-scaffold05002-augustus-gene-0.14, maker-scaffold05014-augustus-gene-0.16, maker-scaffold05064-augustus-gene-0.15, maker-scaffold05077-augustus-gene-0.6, maker-scaffold05126-augustus-gene-0.11, maker-scaffold05140-augustus-gene-0.10, maker-scaffold05146-augustus-gene-0.12, maker-scaffold05291-augustus-gene-0.16, maker-scaffold05311-augustus-gene-0.9, maker-scaffold05312-augustus-gene-0.10, maker-scaffold05314-augustus-gene-0.17, maker-scaffold05319-augustus-gene-0.9, maker-scaffold05323-augustus-gene-0.19, maker-scaffold05335-augustus-gene-0.14, maker-scaffold05348-snap-gene-0.12, maker-scaffold05386-snap-gene-0.11, maker-scaffold05396-augustus-gene-0.20, maker-scaffold05420-augustus-gene-0.11, maker-scaffold05432-augustus-gene-0.13, maker-scaffold05438-augustus-gene-0.7, maker-scaffold05450-augustus-gene-0.11, maker-scaffold05465-snap-gene-0.13, maker-scaffold05485-snap-gene-0.21, maker-scaffold05581-augustus-gene-0.10,
maker-scaffold05615-snap-gene-0.14, maker-scaffold05677-augustus-gene-0.36, maker-scaffold05775-augustus-gene-0.9, maker-scaffold05798-snap-gene-0.10, maker-scaffold05802-augustus-gene-0.12, maker-scaffold05813-augustus-gene-0.13, maker-scaffold05835-augustus-gene-0.14, maker-scaffold05841-augustus-gene-0.16, maker-scaffold05842-snap-gene-0.14, maker-scaffold05863-augustus-gene-0.15, maker-scaffold05870-snap-gene-0.15, maker-scaffold05892-augustus-gene-0.15, maker-scaffold05911-snap-gene-0.17, maker-scaffold05932-snap-gene-0.7, maker-scaffold05937-augustus-gene-0.7, maker-scaffold05973-augustus-gene-0.13, maker-scaffold05982-snap-gene-0.22, maker-scaffold06036-augustus-gene-0.10, maker-scaffold06102-snap-gene-0.14, maker-scaffold06138-snap-gene-0.14, maker-scaffold06202-snap-gene-0.13, maker-scaffold06246-augustus-gene-0.10, maker-scaffold06347-augustus-gene-0.17, maker-scaffold06412-snap-gene-0.19, maker-scaffold06415-augustus-gene-0.17,
maker-scaffold06427-snap-gene-0.21, maker-scaffold06532-augustus-gene-0.19, maker-scaffold06577-augustus-gene-0.7, maker-scaffold06597-augustus-gene-0.14, maker-scaffold06763-snap-gene-0.9, maker-scaffold06764-augustus-gene-0.12, maker-scaffold06799-augustus-gene-0.22, maker-scaffold06867-augustus-gene-0.3, maker-scaffold06894-snap-gene-0.17, maker-scaffold07004-snap-gene-0.13, maker-scaffold07006-snap-gene-0.15, maker-scaffold07020-snap-gene-0.8, maker-scaffold07034-snap-gene-0.25, maker-scaffold07044-snap-gene-0.11, maker-scaffold07053-augustus-gene-0.16, maker-scaffold07122-augustus-gene-0.12, maker-scaffold07191-augustus-gene-0.12, maker-scaffold07214-augustus-gene-0.11, maker-scaffold07261-snap-gene-0.9, maker-scaffold07285-augustus-gene-0.10, maker-scaffold07387-snap-gene-0.17, maker-scaffold07420-augustus-gene-0.8, maker-scaffold07430-augustus-gene-0.10, maker-scaffold07465-augustus-gene-0.13, maker-scaffold07478-augustus-gene-0.12,
maker-scaffold07533-snap-gene-0.10, maker-scaffold07559-snap-gene-0.17, maker-scaffold07572-augustus-gene-0.13, maker-scaffold07664-snap-gene-0.7, maker-scaffold07782-augustus-gene-0.11, maker-scaffold07817-snap-gene-0.9, maker-scaffold07830-snap-gene-0.15, maker-scaffold07887-augustus-gene-0.12, maker-scaffold07939-snap-gene-0.15, maker-scaffold07970-augustus-gene-0.6, maker-scaffold08022-snap-gene-0.10, maker-scaffold08052-augustus-gene-0.5, maker-scaffold08054-augustus-gene-0.8, maker-scaffold08111-snap-gene-0.10, maker-scaffold08277-augustus-gene-0.8, maker-scaffold08279-snap-gene-0.14, maker-scaffold08297-augustus-gene-0.5, maker-scaffold08320-augustus-gene-0.13, maker-scaffold08332-augustus-gene-0.9, maker-scaffold08460-augustus-gene-0.4, maker-scaffold08468-snap-gene-0.15, maker-scaffold08564-augustus-gene-0.13, maker-scaffold08587-augustus-gene-0.10, maker-scaffold08721-snap-gene-0.13, maker-scaffold08732-snap-gene-0.8,
maker-scaffold08742-snap-gene-0.17, maker-scaffold08789-augustus-gene-0.10, maker-scaffold08819-snap-gene-0.12, maker-scaffold08928-snap-gene-0.7, maker-scaffold09035-snap-gene-0.9, maker-scaffold09059-snap-gene-0.18, maker-scaffold09089-snap-gene-0.7, maker-scaffold09100-augustus-gene-0.9, maker-scaffold09199-augustus-gene-0.12, maker-scaffold09225-snap-gene-0.9, maker-scaffold09231-snap-gene-0.16, maker-scaffold09280-snap-gene-0.9, maker-scaffold09423-augustus-gene-0.8, maker-scaffold09463-augustus-gene-0.8, maker-scaffold09481-augustus-gene-0.6, maker-scaffold09544-augustus-gene-0.10, maker-scaffold09655-augustus-gene-0.10, maker-scaffold09667-augustus-gene-0.8, maker-scaffold09786-augustus-gene-0.7, maker-scaffold09828-snap-gene-0.5, maker-scaffold09856-augustus-gene-0.7, maker-scaffold09977-snap-gene-0.15, maker-scaffold10026-augustus-gene-0.9, maker-scaffold10073-snap-gene-0.11, maker-scaffold10102-snap-gene-0.9,
maker-scaffold10218-snap-gene-0.10, maker-scaffold10220-snap-gene-0.10, maker-scaffold10229-snap-gene-0.7, maker-scaffold10290-snap-gene-0.9, maker-scaffold10296-augustus-gene-0.6, maker-scaffold10482-snap-gene-0.4, maker-scaffold10516-snap-gene-0.13, maker-scaffold10591-augustus-gene-0.8, maker-scaffold10619-snap-gene-0.11, maker-scaffold10714-snap-gene-0.8, maker-scaffold10778-augustus-gene-0.12, maker-scaffold10876-augustus-gene-0.7, maker-scaffold10923-snap-gene-0.8, maker-scaffold11026-snap-gene-0.11, maker-scaffold11028-augustus-gene-0.5, maker-scaffold11086-augustus-gene-0.10, maker-scaffold11217-augustus-gene-0.8, maker-scaffold11229-augustus-gene-0.6, maker-scaffold11273-snap-gene-0.7, maker-scaffold11283-augustus-gene-0.9, maker-scaffold11374-augustus-gene-0.5, maker-scaffold11403-augustus-gene-0.8, maker-scaffold11425-snap-gene-0.6, maker-scaffold11432-snap-gene-0.8, maker-scaffold11450-snap-gene-0.6,
maker-scaffold11693-snap-gene-0.9, maker-scaffold11695-augustus-gene-0.4, maker-scaffold11699-snap-gene-0.4, maker-scaffold11722-augustus-gene-0.7, maker-scaffold11753-augustus-gene-0.9, maker-scaffold11782-augustus-gene-0.3, maker-scaffold11909-snap-gene-0.9, maker-scaffold11927-augustus-gene-0.5, maker-scaffold11938-snap-gene-0.9, maker-scaffold11977-snap-gene-0.9, maker-scaffold12010-augustus-gene-0.5, maker-scaffold12299-augustus-gene-0.7, maker-scaffold12355-augustus-gene-0.5, maker-scaffold12508-snap-gene-0.8, maker-scaffold12552-snap-gene-0.4, maker-scaffold12857-snap-gene-0.2, maker-scaffold12868-snap-gene-0.6, maker-scaffold12899-snap-gene-0.12, maker-scaffold12956-augustus-gene-0.11, maker-scaffold13245-snap-gene-0.9, maker-scaffold13449-augustus-gene-0.2, maker-scaffold13480-augustus-gene-0.8, maker-scaffold13522-snap-gene-0.4, maker-scaffold13603-augustus-gene-0.7, maker-scaffold13650-augustus-gene-0.3,
maker-scaffold13835-augustus-gene-0.3, maker-scaffold13946-augustus-gene-0.8, maker-scaffold14010-snap-gene-0.3, maker-scaffold14073-augustus-gene-0.3, maker-scaffold14206-augustus-gene-0.3, maker-scaffold14595-snap-gene-0.1, maker-scaffold14619-snap-gene-0.8, maker-scaffold14734-snap-gene-0.10, maker-scaffold14923-snap-gene-0.10, maker-scaffold14978-snap-gene-0.3, maker-scaffold15270-augustus-gene-0.5, maker-scaffold15364-snap-gene-0.4, maker-scaffold15410-snap-gene-0.5, maker-scaffold15429-snap-gene-0.5, maker-scaffold15693-augustus-gene-0.4, maker-scaffold15930-augustus-gene-0.3, maker-scaffold15976-augustus-gene-0.4, maker-scaffold16270-augustus-gene-0.4, maker-scaffold16284-augustus-gene-0.3, maker-scaffold16560-augustus-gene-0.2, maker-scaffold16632-snap-gene-0.7, maker-scaffold16852-snap-gene-0.5, maker-scaffold16959-snap-gene-0.2, maker-scaffold17028-augustus-gene-0.6, maker-scaffold17066-augustus-gene-0.2,
maker-scaffold17191-augustus-gene-0.2, maker-scaffold17206-augustus-gene-0.6, maker-scaffold17364-snap-gene-0.4, maker-scaffold17517-augustus-gene-0.4, maker-scaffold17562-snap-gene-0.6, maker-scaffold17687-snap-gene-0.10, maker-scaffold17763-snap-gene-0.3, maker-scaffold18255-augustus-gene-0.3, maker-scaffold18312-snap-gene-0.6, maker-scaffold18383-snap-gene-0.4, maker-scaffold18425-snap-gene-0.4, maker-scaffold18710-snap-gene-0.8, maker-scaffold19096-augustus-gene-0.4, maker-scaffold19455-augustus-gene-0.4, maker-scaffold19506-augustus-gene-0.6, maker-scaffold19597-snap-gene-0.4, maker-scaffold20265-snap-gene-0.3, maker-scaffold20314-augustus-gene-0.4, maker-scaffold20493-snap-gene-0.3, maker-scaffold20852-snap-gene-0.5, maker-scaffold20902-snap-gene-0.6, maker-scaffold20962-snap-gene-0.3, maker-scaffold21051-augustus-gene-0.4, maker-scaffold21151-augustus-gene-0.2, maker-scaffold21292-augustus-gene-0.3,
maker-scaffold21482-augustus-gene-0.4, maker-scaffold21574-augustus-gene-0.3, maker-scaffold21923-augustus-gene-0.2, maker-scaffold22709-augustus-gene-0.1, maker-scaffold22754-augustus-gene-0.2, maker-scaffold22960-augustus-gene-0.2, maker-scaffold22996-augustus-gene-0.4, maker-scaffold23759-augustus-gene-0.2, maker-scaffold24106-augustus-gene-0.3, maker-scaffold25444-snap-gene-0.3, maker-scaffold25636-augustus-gene-0.2, maker-scaffold25852-snap-gene-0.3, maker-scaffold26796-snap-gene-0.7, maker-scaffold27345-augustus-gene-0.4, maker-scaffold29214-augustus-gene-0.4, maker-scaffold29388-augustus-gene-0.4, maker-scaffold30073-snap-gene-0.2, maker-scaffold30337-augustus-gene-0.2, maker-scaffold30493-augustus-gene-0.2, maker-scaffold30682-augustus-gene-0.2, maker-scaffold30746-snap-gene-0.3, maker-scaffold31235-augustus-gene-0.2, maker-scaffold31752-augustus-gene-0.2, maker-scaffold33459-snap-gene-0.3, maker-scaffold33480-augustus-gene-0.1,
maker-scaffold33512-snap-gene-0.3, maker-scaffold33578-snap-gene-0.2, maker-scaffold34382-augustus-gene-0.2, maker-scaffold35245-snap-gene-0.2, maker-scaffold36936-snap-gene-0.3, maker-scaffold39464-augustus-gene-0.2, maker-scaffold39560-snap-gene-0.1, maker-scaffold40347-snap-gene-0.3, maker-scaffold41114-augustus-gene-0.3, snap_masked-scaffold00028-abinit-gene-1.37, snap_masked-scaffold00047-abinit-gene-0.19, snap_masked-scaffold00092-abinit-gene-0.28, snap_masked-scaffold00150-abinit-gene-0.19, snap_masked-scaffold00169-abinit-gene-0.31, snap_masked-scaffold00208-abinit-gene-0.26, snap_masked-scaffold00292-abinit-gene-1.15, snap_masked-scaffold00389-abinit-gene-0.13, snap_masked-scaffold00411-abinit-gene-1.15, snap_masked-scaffold00579-abinit-gene-0.20, snap_masked-scaffold00632-abinit-gene-0.45, snap_masked-scaffold00752-abinit-gene-0.14, snap_masked-scaffold00787-abinit-gene-0.17, snap_masked-scaffold00873-abinit-gene-0.15, snap_masked-scaffold00955-abinit-gene-0.19, snap_masked-scaffold00985-abinit-gene-0.20,
snap_masked-scaffold01010-abinit-gene-0.27, snap_masked-scaffold01226-abinit-gene-0.32, snap_masked-scaffold01281-abinit-gene-0.16, snap_masked-scaffold01281-abinit-gene-0.26, snap_masked-scaffold01377-abinit-gene-0.16, snap_masked-scaffold01531-abinit-gene-0.14, snap_masked-scaffold01586-abinit-gene-0.26, snap_masked-scaffold01784-abinit-gene-0.9, snap_masked-scaffold01816-abinit-gene-0.7, snap_masked-scaffold01821-abinit-gene-0.10, snap_masked-scaffold01951-abinit-gene-0.23, snap_masked-scaffold02226-abinit-gene-0.14, snap_masked-scaffold02261-abinit-gene-0.17, snap_masked-scaffold02298-abinit-gene-0.11, snap_masked-scaffold02352-abinit-gene-0.10, snap_masked-scaffold02353-abinit-gene-0.25, snap_masked-scaffold02380-abinit-gene-0.20, snap_masked-scaffold02568-abinit-gene-0.23, snap_masked-scaffold02986-abinit-gene-0.17, snap_masked-scaffold03136-abinit-gene-0.9, snap_masked-scaffold03208-abinit-gene-0.18, snap_masked-scaffold03360-abinit-gene-0.6, snap_masked-scaffold03377-abinit-gene-0.16, snap_masked-scaffold03517-abinit-gene-0.22, snap_masked-scaffold03649-abinit-gene-0.14,
snap_masked-scaffold03847-abinit-gene-0.14, snap_masked-scaffold04001-abinit-gene-0.9, snap_masked-scaffold04347-abinit-gene-0.7, snap_masked-scaffold04457-abinit-gene-0.13, snap_masked-scaffold04587-abinit-gene-0.3, snap_masked-scaffold04711-abinit-gene-0.6, snap_masked-scaffold04836-abinit-gene-0.11, snap_masked-scaffold04850-abinit-gene-0.13, snap_masked-scaffold04876-abinit-gene-0.16, snap_masked-scaffold04908-abinit-gene-0.10, snap_masked-scaffold05000-abinit-gene-0.11, snap_masked-scaffold05825-abinit-gene-0.8, snap_masked-scaffold06008-abinit-gene-0.13, snap_masked-scaffold06229-abinit-gene-0.8, snap_masked-scaffold06329-abinit-gene-0.6, snap_masked-scaffold06527-abinit-gene-0.10, snap_masked-scaffold06592-abinit-gene-0.9, snap_masked-scaffold06694-abinit-gene-0.10, snap_masked-scaffold06797-abinit-gene-0.8, snap_masked-scaffold06837-abinit-gene-0.10, snap_masked-scaffold07076-abinit-gene-0.7, snap_masked-scaffold07121-abinit-gene-0.4, snap_masked-scaffold07236-abinit-gene-0.5, snap_masked-scaffold07740-abinit-gene-0.8, snap_masked-scaffold07793-abinit-gene-0.5,
snap_masked-scaffold07866-abinit-gene-0.9, snap_masked-scaffold08032-abinit-gene-0.4, snap_masked-scaffold08136-abinit-gene-0.5, snap_masked-scaffold08843-abinit-gene-0.1, snap_masked-scaffold09683-abinit-gene-0.10, snap_masked-scaffold09775-abinit-gene-0.6, snap_masked-scaffold09860-abinit-gene-0.8, snap_masked-scaffold09995-abinit-gene-0.5, snap_masked-scaffold10158-abinit-gene-0.11, snap_masked-scaffold10636-abinit-gene-0.2, snap_masked-scaffold11335-abinit-gene-0.4, snap_masked-scaffold11371-abinit-gene-0.6, snap_masked-scaffold11992-abinit-gene-0.5, snap_masked-scaffold12255-abinit-gene-0.3, snap_masked-scaffold12439-abinit-gene-0.5, snap_masked-scaffold12536-abinit-gene-0.6, snap_masked-scaffold13312-abinit-gene-0.4, snap_masked-scaffold14255-abinit-gene-0.2, snap_masked-scaffold14306-abinit-gene-0.1, snap_masked-scaffold15845-abinit-gene-0.5, snap_masked-scaffold15928-abinit-gene-0.4, snap_masked-scaffold16229-abinit-gene-0.1, snap_masked-scaffold16477-abinit-gene-0.4, snap_masked-scaffold16812-abinit-gene-0.7, snap_masked-scaffold17428-abinit-gene-0.2,
snap_masked-scaffold17722-abinit-gene-0.2, snap_masked-scaffold18561-abinit-gene-0.1, snap_masked-scaffold19535-abinit-gene-0.3, snap_masked-scaffold21601-abinit-gene-0.3, snap_masked-scaffold22008-abinit-gene-0.4, snap_masked-scaffold23271-abinit-gene-0.1, snap_masked-scaffold23813-abinit-gene-0.1, snap_masked-scaffold25153-abinit-gene-0.0, snap_masked-scaffold28692-abinit-gene-0.6, snap_masked-scaffold31434-abinit-gene-0.1, snap_masked-scaffold34113-abinit-gene-0.1, snap_masked-scaffold36230-abinit-gene-0.0, snap_masked-scaffold36763-abinit-gene-0.0, snap_masked-scaffold36789-abinit-gene-0.1, snap_masked-scaffold40975-abinit-gene-0.1
